Amino acids and related molecules in Virgibacillus subterraneus CGMCC 1 7734
Subsystem of EMBL GEMs Virgibacillus subterraneus CGMCC 1 7734, a genome-scale metabolic model of Virgibacillus subterraneus CGMCC 1 7734. It holds 21 reactions and 19 genes.
The model file names no subsystems; reactions are grouped by the subsystem or pathway that their identifiers have in BiGG, VMH, KEGG or MetaCyc, so a group may be only a fragment of its pathway.

1. Tetrahydrodipicolinate acetyltransferase (APATi), EC 2.3.1.-, 2.3.1.89
   Acetyl-CoA + H2O + 2,3,4,5-Tetrahydrodipicolinate => Coenzyme A + N Acetyl L 2 amino 6 oxopimelate  (cytosol)
   Genes: WP_092493111.1

2. Acetyl L L diaminopimelate aminotransferase (APTA1i)
   L-Glutamate + N Acetyl L 2 amino 6 oxopimelate => 2-Oxoglutarate + N6 Acetyl LL 2 6 diaminopimelate  (cytosol)
   Genes: WP_092493125.1

3. N6 acetyl LL 2 6 diaminoheptanedioate amidohydrolase (ADPDA)
   H2O + N6 Acetyl LL 2 6 diaminopimelate <=> LL-2,6-Diaminoheptanedioate + Acetate  (cytosol)
   Genes: WP_092505164.1

4. Ornithine transaminase (ORNTA_1), EC 2.6.1.13
   2-Oxoglutarate + L Ornithine => L-Glutamate + L-Glutamate 5-semialdehyde  (cytosol)
   Genes: WP_092493644.1

5. Histidinol phosphate transaminase (HSTPTr), EC 2.6.1.9
   L-Glutamate + 3-(Imidazol-4-yl)-2-oxopropyl phosphate => 2-Oxoglutarate + H+ + L-Histidinol phosphate  (cytosol)
   Genes: WP_092494148.1 or WP_092504070.1

6. Arginase (ARGN_1), EC 3.5.3.1
   L-Arginine + H2O => Urea + L Ornithine  (cytosol)
   Genes: WP_092493976.1

7. Ornithine carbamoyltransferase (OCBT_1), EC 2.1.3.3
   Carbamoyl phosphate + L Ornithine <=> L-Citrulline + H+ + Phosphate  (cytosol)
   Genes: WP_092503381.1

8. D alanyl aminopeptidase (DAAOP), EC 3.4.13.22
   D-Alanyl-D-alanine + H2O => 2 D-Alanine  (extracellular space)
   Genes: WP_092502286.1

9. Dihydroxy acid dehydratase  2 3 dihydroxy 3 methylpentanoate (DHAD3)
   (R)-2,3-Dihydroxy-3-methylpentanoate => H2O + R 2 Oxo 3 methylpentanoate  (cytosol)

10. Isoleucine dehydrogenase (ILEDHr), EC 1.4.1.20, 1.4.1.9
   H2O + L-Isoleucine + Nicotinamide adenine dinucleotide <=> H+ + Nicotinamide adenine dinucleotide - reduced + Ammonium + R 2 Oxo 3 methylpentanoate  (cytosol)
   Genes: WP_092492621.1

11. Imidazole glycerol 3 phosphate synthase (IG3PS_1), EC 2.4.2.-, 4.1.3.-, 4.3.2.
   L-Glutamine + 5-[(5-phospho-1-deoxyribulos-1-ylamino)methylideneamino]-1-(5-phosphoribosyl)imidazole-4-carboxamide => 5-Amino-1-(5-Phospho-D-ribosyl)imidazole-4-carboxamide + D-erythro-1-(Imidazol-4-yl)glycerol 3-phosphate + L-Glutamate + 2 H+  (cytosol)
   Genes: WP_092505545.1

12. Imidazoleglycerol phosphate dehydratase (IGPDH_1), EC 4.2.1.19
   D-erythro-1-(Imidazol-4-yl)glycerol 3-phosphate + H+ => H2O + 3-(Imidazol-4-yl)-2-oxopropyl phosphate  (cytosol)
   Genes: WP_092494149.1

13. Imidazolonepropionase (IZPN_1), EC 3.5.2, 3.5.2.7
   H2O + 4-Imidazolone-5-propanoate => N-Formimidoyl-L-glutamate  (cytosol)
   Genes: WP_092502192.1

14. Formimidoylglutamase (FGLU_1), EC 3.5.3.8
   H2O + N-Formimidoyl-L-glutamate => L-Glutamate + Formamide  (cytosol)
   Genes: WP_092502194.1

15. Methylmalonate semialdehyde dehydrogenase  acylating (MMSDHir)
   Coenzyme A + Nicotinamide adenine dinucleotide + S Methylmalonate semialdehyde => CO2 + Nicotinamide adenine dinucleotide - reduced + Propanoyl-CoA  (cytosol)

16. Phosphoribosyl AMP cyclohydrolase (PRAMPC_1), EC 3.5.4.19
   H+ + H2O + 1-(5-Phosphoribosyl)-AMP => 1-(5-Phosphoribosyl)-5-[(5-phosphoribosylamino)methylideneamino]imidazole-4-carboxamide  (cytosol)
   Genes: WP_092505543.1

17. PSP D (PSP_D), EC 3.1.3.3
   H2O + D-O-Phosphoserine => Phosphate + D-Serine  (cytosol)
   Genes: WP_092505655.1

18. O succinylhomoserine lyase  methanethiol (SHSL3), EC 4.2.99.9
   O-Succinyl-L-homoserine + Methanethiol => H+ + L-Methionine + Succinate  (cytosol)
   Genes: WP_092506499.1

19. L methionine S oxide reductase  H2O2 (METSR_S2)
   Hydrogen peroxide + L-Methionine => H2O + L Methionine S oxide  (cytosol)
   Genes: WP_092504132.1

20. L methionine S oxide reductase  trdrd (METSR_S1), EC 1.8.4.13, 1.8.4.14
   Reduced thioredoxin + L Methionine S oxide => H2O + L-Methionine + Oxidized thioredoxin  (cytosol)
   Genes: WP_092504132.1

21. Tryptophanase  L cysteine (TRPAS1), EC 4.4.1.1, 4.4.1.28, 4.4.1.8
   L-Cysteine + H2O => H+ + Hydrogen sulfide + Ammonium + Pyruvate  (cytosol)
   Genes: WP_092502177.1